CTP biosynthesis via de novo pathway in Alishewanella jeotgali KCTC 22429

Class: Pyrimidine metabolism. Proteins placed by automatic annotation (unreviewed entries).

Sub-pathway: UDP from UMP (UMPK route)
Step 1 of 1: UMP kinase (EC 2.7.4.22). Genes: pyrH (AJE_14015, H3ZHE5)
  UMP + ATP = UDP + ADP [RHEA:24400]

Sub-pathway: CTP from UDP
Step 2 of 2: CTP synthase (glutamine hydrolyzing) (EC 6.3.4.2). Genes: pyrG (AJE_13385, H3ZH24)
  UTP + L-glutamine + ATP + H2O = CTP + L-glutamate + ADP + phosphate + 2 H(+) [RHEA:26426]
  L-glutamine + H2O = L-glutamate + NH4(+) [RHEA:15889]
  UTP + NH4(+) + ATP = CTP + ADP + phosphate + 2 H(+) [RHEA:16597]
